Gut microbiome atlas model msp_1870: Fatty acid biosynthesis
Organism: unclassified Odoribacteraceae (metagenomic species pangenome msp_1870)
35 reactions.
The model file names no subsystems; reactions are grouped by the subsystem or pathway that their identifiers have in BiGG, VMH, KEGG or MetaCyc, so a group may be only a fragment of its pathway.

- ATP + Acetyl-CoA + H2CO3 <=> ADP + Phosphate + H+ + Malonyl-CoA in the cytosol. Acetyl-CoA:carbon-dioxide ligase (ADP-forming) (EC 6.4.1.2), no gene assigned.
- ATP + CoA + H+ + Palmitate => PPi + AMP + Palmitoyl-CoA in the cytosol. Palmitate:CoA ligase (AMP-forming) (EC 6.2.1.3), no gene assigned.
- NADH + H+ + But-2-enoyl-[acyl-carrier protein] => NAD + Butyryl-ACP in the cytosol. Butyryl-[acyl-carrier protein]:malonyl-CoA (EC 1.3.1.9, 2.3.1.86), no gene assigned.
- H+ + Butyryl-ACP + Malonyl-acyl-carrierprotein- => CO2 + 3-Oxohexanoyl-[acp] + ACP in the cytosol. butyryl-[acyl-carrier protein]:malonyl-[acyl-carrier-protein] (EC 2.3.1.41, 2.3.1.85, 2.3.1.86, 2.3.1.179, 2.3.1.180), no gene assigned.
- NADPH + H+ + 3-Oxohexanoyl-[acp] => NADP + D-3-Hydroxyhexanoyl-[acp] in the cytosol. (3R)-3-Hydroxyhexanoyl-[acyl-carrier-protein]:NADP+ oxidoreductase (EC 1.1.1.100, 2.3.1.85, 2.3.1.86), no gene assigned.
- NADH + H+ + (2E)-Tetradecenoyl-[acp] => NAD + Myristoyl-ACP in the cytosol. Tetradecanoyl-[acyl-carrier protein]:malonyl-CoA (EC 1.3.1.9, 2.3.1.86), no gene assigned.
- H+ + Myristoyl-ACP + Malonyl-acyl-carrierprotein- => CO2 + 3-oxohexadecanoyl-acp + ACP in the cytosol. Tetradecanoyl-[acyl-carrier protein]:malonyl-[acyl-carrier-protein] (EC 2.3.1.41, 2.3.1.85, 2.3.1.86, 2.3.1.179, 2.3.1.180), no gene assigned.
- NADPH + H+ + 3-oxohexadecanoyl-acp => NADP + R-3-hydroxypalmitoyl-acyl-carrierprotein- in the cytosol. (3R)-3-Hydroxypalmitoyl-[acyl-carrier-protein]:NADP+ oxidoreductase (EC 1.1.1.100, 2.3.1.85, 2.3.1.86), no gene assigned.
- NADH + H+ + (2E)-Dodecenoyl-[acp] => NAD + Dodecanoyl-ACP in the cytosol. Dodecanoyl-[acyl-carrier protein]:malonyl-CoA (EC 1.3.1.9, 2.3.1.86), no gene assigned.
- H+ + Dodecanoyl-ACP + Malonyl-acyl-carrierprotein- => CO2 + 3-oxotetradecanoyl-acp + ACP in the cytosol. dodecanoyl-[acyl-carrier-protein]:malonyl-[acyl-carrier-protein] (EC 2.3.1.41, 2.3.1.85, 2.3.1.86, 2.3.1.179, 2.3.1.180), no gene assigned.
- NADPH + H+ + 3-oxotetradecanoyl-acp => NADP + HMA in the cytosol. (3R)-3-Hydroxytetradecanoyl-[acyl-carrier-protein]:NADP+ (EC 1.1.1.100, 2.3.1.85, 2.3.1.86), no gene assigned.
- H2O + Dodecanoyl-ACP => H+ + ddca + ACP in the cytosol. Dodecanoyl-[acyl-carrier-protein] hydrolase (EC 3.1.2.21, 3.1.2.14), no gene assigned.
- NADH + H+ + (2E)-Octenoyl-[acp] => NAD + Octanoyl-ACP in the cytosol. Octanoyl-[acyl-carrier protein]:malonyl-CoA (EC 1.3.1.9, 2.3.1.86), no gene assigned.
- H+ + Octanoyl-ACP + Malonyl-acyl-carrierprotein- => CO2 + 3-oxodecanoyl-acp + ACP in the cytosol. Octanoyl-[acyl-carrier protein]:malonyl-[acyl-carrier-protein] (EC 2.3.1.41, 2.3.1.85, 2.3.1.86, 2.3.1.179, 2.3.1.180), no gene assigned.
- NADPH + H+ + 3-oxodecanoyl-acp => NADP + (R)-3-Hydroxydecanoyl-[acyl-carrier protein] in the cytosol. (3R)-3-Hydroxydecanoyl-[acyl-carrier-protein]:NADP+ oxidoreductase (EC 1.1.1.100, 2.3.1.85, 2.3.1.86), no gene assigned.
- H2O + Octanoyl-ACP => H+ + octanoate + ACP in the cytosol. fatty-acyl-ACP hydrolase (EC 3.1.2.14, 3.1.2.-), no gene assigned.
- NADH + H+ + (2E)-Hexenoyl-[acp] => NAD + Hexanoyl-ACP in the cytosol. Hexanoyl-[acyl-carrier protein]:malonyl-CoA (EC 1.3.1.9, 2.3.1.86), no gene assigned.
- H+ + Hexanoyl-ACP + Malonyl-acyl-carrierprotein- => CO2 + 3-oxooctanoyl-acp + ACP in the cytosol. hexanoyl-[acyl-carrier protein]:malonyl-[acyl-carrier-protein] (EC 2.3.1.41, 2.3.1.85, 2.3.1.86, 2.3.1.179, 2.3.1.180), no gene assigned.
- NADPH + H+ + 3-oxooctanoyl-acp => NADP + (R)-3-Hydroxyoctanoyl-[acyl-carrier protein] in the cytosol. (3R)-3-Hydroxyoctanoyl-[acyl-carrier-protein]:NADP+ oxidoreductase (EC 1.1.1.100, 2.3.1.85, 2.3.1.86), no gene assigned.
- NADH + H+ + (2E)-Decenoyl-[acp] => NAD + Decanoyl-ACP in the cytosol. Decanoyl-[acyl-carrier protein]:malonyl-CoA (EC 1.3.1.9, 2.3.1.86), no gene assigned.
- H+ + Decanoyl-ACP + Malonyl-acyl-carrierprotein- => CO2 + 3-oxododecanoyl-acp + ACP in the cytosol. Decanoyl-[acyl-carrier protein]:malonyl-[acyl-carrier-protein] (EC 2.3.1.41, 2.3.1.85, 2.3.1.86, 2.3.1.179, 2.3.1.180), no gene assigned.
- NADPH + H+ + 3-oxododecanoyl-acp => NADP + D-3-Hydroxydodecanoyl-[acp] in the cytosol. (3R)-3-Hydroxydodecanoyl-[acyl-carrier-protein]:NADP+ oxidoreductase (EC 1.1.1.100, 2.3.1.85, 2.3.1.86), no gene assigned.
- H2O + Decanoyl-ACP => H+ + Decanoate + ACP in the cytosol. fatty-acyl-ACP hydrolase (EC 3.1.2.14, 3.1.2.-), no gene assigned.
- NADH + H+ + (2E)-Hexadecenoyl-[acp] => NAD + hexadecanoyl-acp in the cytosol. Hexadecanoyl-[acyl-carrier protein]:malonyl-CoA (EC 1.3.1.9, 2.3.1.86), no gene assigned.
- NADP + (R)-3-Hydroxybutanoyl-[acyl-carrier protein] <=> NADPH + H+ + Acetoacetyl-ACP in the cytosol. (3R)-3-Hydroxybutanoyl-[acyl-carrier protein]:NADP+ oxidoreductase (EC 1.1.1.100, 2.3.1.85, 2.3.1.86), no gene assigned.
- H+ + Malonyl-acyl-carrierprotein- + Acetyl-ACP => CO2 + Acetoacetyl-ACP + ACP in the cytosol. Acyl-[acyl-carrier-protein]:malonyl-[acyl-carrier-protein] (EC 2.3.1.41, 2.3.1.85, 2.3.1.86, 2.3.1.179, 2.3.1.180), no gene assigned.
- NADPH + H+ + (2E)-Tetradecenoyl-[acp] => NADP + Myristoyl-ACP in the cytosol. Tetradecanoyl-[acyl-carrier protein]:malonyl-CoA (EC 1.3.1.10, 2.3.1.85), no gene assigned.
- NADPH + H+ + (2E)-Octenoyl-[acp] => NADP + Octanoyl-ACP in the cytosol. Octanoyl-[acyl-carrier protein]:malonyl-CoA (EC 1.3.1.10, 2.3.1.85), no gene assigned.
- NADPH + H+ + But-2-enoyl-[acyl-carrier protein] => NADP + Butyryl-ACP in the cytosol. Butyryl-[acyl-carrier protein]:malonyl-CoA (EC 1.3.1.10), no gene assigned.
- NADPH + H+ + (2E)-Hexadecenoyl-[acp] => NADP + hexadecanoyl-acp in the cytosol. Hexadecanoyl-[acyl-carrier protein:malonyl-CoA (EC 1.3.1.10, 2.3.1.85), no gene assigned.
- NADPH + H+ + (2E)-Dodecenoyl-[acp] => NADP + Dodecanoyl-ACP in the cytosol. Dodecanoyl-[acyl-carrier protein]: malonyl-CoA (EC 1.3.1.10, 2.3.1.85), no gene assigned.
- NADPH + H+ + (2E)-Decenoyl-[acp] => NADP + Decanoyl-ACP in the cytosol. Decanoyl-[acyl-carrier protein]:malonyl-CoA (EC 1.3.1.10, 2.3.1.85), no gene assigned.
- NADPH + H+ + (2E)-Hexenoyl-[acp] => NADP + Hexanoyl-ACP in the cytosol. Hexanoyl-[acyl-carrier protein]:oxoacyl- and enoyl-reducing and (EC 1.3.1.10, 2.3.1.85), no gene assigned.
- NADPH + H+ + 3-Oxostearoyl-[acp] => NADP + 3-Hydroxystearoyl-[acp] in the cytosol. 3oxoacyl-acp reductase (c18:0) (EC 1.1.1.100), no gene assigned.
- NADH + H+ + (2E)-Octadecenoyl-[acp] => NAD + Stearoyl-[acyl-carrier protein] in the cytosol. rxn07579 (EC 1.3.1.-), no gene assigned.